Organism: Mycolicibacterium doricum. Proteins placed by automatic annotation (unreviewed entries).

Sub-pathway: XMP from IMP
Step 1 of 1: IMP dehydrogenase (EC 1.1.1.205). Genes: guaB (AWC01_15910, A0A1X1SZK5)
  IMP + NAD(+) + H2O = XMP + NADH + H(+) [RHEA:11708]

Pathway: XMP biosynthesis via de novo pathway (purine metabolism) in Mycolicibacterium doricum.
